Organism: Zea mays Ky21
Source: MaizeGDB_E2P2_Ky21 E2P2 pathway table (computationally predicted pathway/genome database)

Reactions in order:
1. 3-dehydroquinate => H2O + 3-dehydroshikimate (EC 4.2.1.10)
   no enzyme is linked to this step in the database
2. H+ + 3-dehydroshikimate + NADPH => shikimate + NADP+ (EC 1.1.1.25)
   enzyme: shikimate dehydrogenase (NADP(+)), encoded by Zm00031ab136660, Zm00031ab142610, Zm00031ab427670
3. shikimate + ATP => H+ + shikimate 3-phosphate + ADP (EC 2.7.1.71)
   enzyme: shikimate kinase, encoded by Zm00031ab071530, Zm00031ab202170, Zm00031ab265600
4. shikimate 3-phosphate + phosphoenolpyruvate => 5-enolpyruvoyl-shikimate 3-phosphate + phosphate (EC 2.5.1.19)
   enzyme: 3-phosphoshikimate 1-carboxyvinyltransferase, encoded by Zm00031ab392630
5. 5-enolpyruvoyl-shikimate 3-phosphate => phosphate + chorismate (EC 4.2.3.5)
   enzyme: chorismate synthase, encoded by Zm00031ab011390, Zm00031ab414290

Genes (9): Zm00031ab136660, Zm00031ab142610, Zm00031ab427670, Zm00031ab071530, Zm00031ab202170, Zm00031ab265600, Zm00031ab392630, Zm00031ab011390, Zm00031ab414290

Pathway name: chorismate biosynthesis from 3-dehydroquinate

Identifier: PWY-6163
Pathway class: Chorismate Biosynthesis
Linked pathways: 3-dehydroquinate -> 3-dehydroquinate biosynthesis I
Evidence in the reference record: experimental

Summary (from the reference record of this pathway):
Background In this pathway chorismate is synthesized from 3-dehydroquinate. The pathway is found in prokaryotes (both bacteria and archaea) and several eukaryotes, including ascomycete fungi, apicomplexans, plants and algae [PMID 16963634]. However, it's starting point, 3-dehydroquinate, can be synthesized in different routes. In most microorganisms it is synthesized from D-erythrose 4-phosphate (see 3-dehydroquinate biosynthesis I), but the methanogens of the Euryarchaeota phylum utilize an alternative route [PMID 15182204] (see 3-dehydroquinate biosynthesis II (archaea)). Chorismate is an intermediate in the synthesis of the three aromatic amino acids: L-phenylalanine, L-tyrosine and L-tryptophan. These amino acids serve as substrates in other pathways for secondary metabolites such as alkaloids, flavonoids, lignin, coumarin, indole derivatives and other phenolic compounds [PMID 22296303]. Shikimate is an important intermediate in the chorismate biosynthetic pathway. It was first isolated from Japanese star anise. Shikimate is used for the production of some antiviral drugs used to halt the spread of the flu virus, but as a biosynthetic intermediate, it is usually not found in high concentrations in organisms. Shikimate can be easily harvested from the needles of several species of pine trees, and biosynthetic pathways in Escherichia coli have been enhanced to obtain sufficient amounts of the metabolite for commercial use. About this Pathway 3-deoxy-d-arabino-heptulosonate 7-phosphate synthase (DAHP synthase) catalyzes the condensation of phosphoenolpyruvate and D-erythrose 4-phosphate to form 3-deoxy-D-arabino-heptulosonate 7-phosphate (DAHP). It is a crucial enzyme that controls flux through the chorismate pathway in plants [PMID 22296303]. Three different isoforms of the enzyme encoded by aroF, aroG and aroH are expressed in Escherichia coli and these enzymes are subject to feedback inhibition by the aromatic amino acids produced [PMID 4884590]. 3-dehydroquinate synthase catalyzes the transformation of DAHP to 3-dehydroquinate (DHQ). While this reaction requires NAD as a cofactor, there is no net use of NAD as the reaction regenerates it. 3-dehydroquinate dehydratase hydrolyzes DHQ to 3-dehydroshikimate which is subsequently reduced to shikimate by shikimate dehydrogenase. Shikimate kinase catalyzes the fifth reaction in chorismate biosynthesis. The kinase forms a complex with the bifunctional DAHP synthase-chorismate mutase enzyme. The complex may serve as a regulatory unit [PMID 170268]. 5-enolpyruvoylshikimate-3-phosphate synthase catalyzes the penultimate step in chorismate biosynthesis. The synthase is activated by ammonium ions and exhibits allosteric behavior. Glyphosate (N-phosphonomethyl glycine) acts as a competitive inhibitor with respect to PEP and as a partial uncompetitive inhibitor with respect to shikimate 3-P [PMID 3111378, 7744055, 7589547]. Chorismate synthase acts in the shikimate pathway. It catalyses the conversion of 5-enolpyruvylshikimate 3-phosphate into chorismate, the key branch-point intermediate in aromatic biosynthesis.
